Asparagine N-linked glycosylation

Organism: Drosophila melanogaster
Source: Reactome R-DME-446203; GO: protein N-linked glycosylation (GO:0006487)

Inferred computationally, by protein orthology, from the curated human pathway; names of forms and residue numbers follow that pathway's proteins.

PMID: 19616933, 10580125, 16807922, 19647993

Part of: Post-translational protein modification
Contains the pathways:
- Transport to the Golgi and subsequent modification
- Biosynthesis of the N-glycan precursor (dolichol lipid-linked oligosaccharide, LLO) and transfer to a nascent protein
- N-glycan trimming in the ER and Calnexin/Calreticulin cycle

Members (sub-pathways included) (180): Acp76A, Alg1, Alg12, Alg13, Alg14, Alg2, Alg3, Alg7, Alg9, Ank, Arf1, Arf4, ArfGAP1, ArfGAP3, Arp1, Arp10, Bet1, Bet3, Bet5, CG10694, CG11200, CG13937, CG14015, CG14024, CG15771, CG17065, CG17883, CG31743, CG3792, CG42813, CG5510, CG7840, CG8209, CG9067, CG9095, CG9175, CG9536, CHOp24, Calr, Cnx99A, Cog1, Cog2, Cog3, Cog4, Cog6, Cog7, Cog8, Csas, DCTN2-p50, DCTN3-p24, DCTN4-p62, DCTN5-p25, DCTN6-p27, Der-1, Dhc64C, Dhdds, Dlic, Dolk, Dpm1, Dpm2, Dpm3, Dred, ENGase, ERp60, FucT6, FucTA, Fuca, GM130, Gfat1, Gfat2, GluRIB, Gmd, Gmer, Gmppa, Gmppb, Gnpnat, Gos28, Grasp65, Hasp, Hex-A, Hex-C, Hex-t1, Hex-t2, KdelR, MFS10, Membrin, Mgat1, Mgat2, Mgat3, Mgat4a, Mgat4b, Mp, Mpi, Mvd, NANS, Nagk, Nsf2, PAPLA1, Pmm2, Pngl, Rab1, RabX6, Rad23, RpL40, RpS27A, Rpt2, SIDL, Sar1, Sdic1, Sdic2, Sdic3, Sdic4, SdicC, Sec13, Sec23, Sec24AB, Sec24CD, Sec31, SiaT, Slh, Spn28B, Spn28Da, Spn28Db, Spn28F, Spn38F, Spn42Dd, Spn42De, Spn43Aa, Spn43Ab, Spn43Ad, Spn53F, Syx17, Syx5, TER94, Tango1, Tango14, Trs20, Trs23, Trs31, Trs33, Ubi-p5E, Ubi-p63E, Ykt6, alpha-Man-IIa, alpha-Man-IIb, alpha-Man-Ia, alpha-Man-Ic, alpha-Spec, alphaCOP, alphaSnap, bai, beta'COP, beta-Spec, beta4GalNAcTA, beta4GalNAcTB, betaCOP, brun, cni, ctp, deltaCOP, eca, epsilonCOP, ergic53, fws, gammaCOP, gammaSnap1, garz, gny, hig, kst, mmy, nac, nst, p115, p24-1, p24-2, sw, wol, xit, zetaCOP